# Pentose phosphate pathway - Solea solea (common sole)
KEGG pathway ssoe00030
Organism: Solea solea (common sole) (Eukaryotes > Animals > Fishes > other Teleostei)
The steps and any description are KEGG's general ones. This genome's genes are matched to them by orthology.
Class: Metabolism > Carbohydrate metabolism

[Pentose phosphate pathway (Pentose phosphate cycle) (module M00004, complete in this genome)]
1) beta-D-Glucose 6-phosphate => D-Glucono-1,5-lactone 6-phosphate. beta-D-Glucose 6-phosphate + NADP+ <=> D-Glucono-1,5-lactone 6-phosphate + NADPH + H+ (R02736, EC 1.1.1.363, 1.1.1.49). Catalysed by glucose-6-phosphate 1-dehydrogenase: 131468253, 131468426; hexose-6-phosphate dehydrogenase: h6pd (131461117). Alternatively: beta-D-Glucose 6-phosphate + NAD+ <=> D-Glucono-1,5-lactone 6-phosphate + NADH + H+ (R10907, EC 1.1.1.363). Catalysed by glucose-6-phosphate 1-dehydrogenase: 131468253, 131468426.
2) D-Glucono-1,5-lactone 6-phosphate => 6-Phospho-D-gluconate. D-Glucono-1,5-lactone 6-phosphate + H2O <=> 6-Phospho-D-gluconate (R02035, EC 3.1.1.31). Catalysed by 6-phosphogluconolactonase: pgls (131475913); hexose-6-phosphate dehydrogenase: h6pd.
3) 6-Phospho-D-gluconate => D-Ribulose 5-phosphate. 6-Phospho-D-gluconate + NADP+ <=> D-Ribulose 5-phosphate + CO2 + NADPH + H+ (R01528, EC 1.1.1.44). Catalysed by 6-phosphogluconate dehydrogenase: pgd (131468391). Alternatively: 6-Phospho-D-gluconate + NAD+ <=> D-Ribulose 5-phosphate + CO2 + NADH + H+ (R10221, EC 1.1.1.343). Catalysed by 6-phosphogluconate dehydrogenase: pgd.
4) D-Ribulose 5-phosphate <=> D-Xylulose 5-phosphate (R01529, EC 5.1.3.1). Catalysed by ribulose-phosphate 3-epimerase: rpe (131474336).
5) From the product of step 3: D-Ribulose 5-phosphate <=> D-Ribose 5-phosphate. D-Ribose 5-phosphate <=> D-Ribulose 5-phosphate (R01056, EC 5.3.1.6). Catalysed by ribose 5-phosphate isomerase A: rpia (131444420).
6) D-Ribose 5-phosphate + D-Xylulose 5-phosphate <=> Sedoheptulose 7-phosphate + D-Glyceraldehyde 3-phosphate. Sedoheptulose 7-phosphate + D-Glyceraldehyde 3-phosphate <=> D-Ribose 5-phosphate + D-Xylulose 5-phosphate (R01641, EC 2.2.1.1). Catalysed by transketolase: tkta (131460625), 131467999, tktb (131468731).
7) Sedoheptulose 7-phosphate + D-Glyceraldehyde 3-phosphate <=> D-Erythrose 4-phosphate + D-Fructose 6-phosphate (R08575, EC 2.2.1.2). Catalysed by transaldolase: taldo1 (131459439).
8) D-Erythrose 4-phosphate + D-Xylulose 5-phosphate <=> D-Fructose 6-phosphate + D-Glyceraldehyde 3-phosphate. D-Fructose 6-phosphate + D-Glyceraldehyde 3-phosphate <=> D-Erythrose 4-phosphate + D-Xylulose 5-phosphate (R01067, EC 2.2.1.1). Catalysed by transketolase: tkta, 131467999, tktb.
9) D-Fructose 6-phosphate <=> alpha-D-Glucose 6-phosphate. alpha-D-Glucose 6-phosphate <=> D-Fructose 6-phosphate (R13199, EC 5.3.1.9). Catalysed by glucose-6-phosphate isomerase: gpib (131459585), gpia (131469897).
10) alpha-D-Glucose 6-phosphate <=> beta-D-Glucose 6-phosphate (R02739, EC 5.3.1.9). Catalysed by glucose-6-phosphate isomerase: gpib, gpia.

[Further reactions]
* D-Fructose 6-phosphate => D-Fructose 1,6-bisphosphate. ATP + D-Fructose 6-phosphate <=> ADP + D-Fructose 1,6-bisphosphate (R00756, EC 2.7.1.11). Catalysed by 6-phosphofructokinase 1: pfkla (131445138), 131460731, pfkmb (131461261), pfkpa (131461709), pfkma (131469119).
* D-Fructose 1,6-bisphosphate <=> D-Glyceraldehyde 3-phosphate. D-Fructose 1,6-bisphosphate <=> Glycerone phosphate + D-Glyceraldehyde 3-phosphate (R01068, EC 4.1.2.13). Catalysed by fructose-bisphosphate aldolase, class I: aldoab (131448928), aldocb (131458835), aldoca (131462177), aldob (131472541), 131476023.
* D-Ribose 5-phosphate <=> 5-Phospho-alpha-D-ribose 1-diphosphate. ATP + D-Ribose 5-phosphate <=> AMP + 5-Phospho-alpha-D-ribose 1-diphosphate (R01049, EC 2.7.6.1). Catalysed by ribose-phosphate pyrophosphokinase: 131455316, prps1b (131472225).
* D-Fructose 1,6-bisphosphate => D-Fructose 6-phosphate. D-Fructose 1,6-bisphosphate + H2O <=> D-Fructose 6-phosphate + Orthophosphate (R00762, EC 3.1.3.11). Catalysed by fructose-1,6-bisphosphatase I: fbp1b (131446195), fbp1a (131464236), fbp2 (131464311).
* alpha-D-Glucose 6-phosphate <=> beta-D-Fructose 6-phosphate (R02740, EC 5.3.1.9). Catalysed by glucose-6-phosphate isomerase: gpib, gpia.
* D-Gluconic acid => 6-Phospho-D-gluconate. ATP + D-Gluconic acid <=> ADP + 6-Phospho-D-gluconate (R01737, EC 2.7.1.12). Catalysed by gluconokinase: 131463465.
* D-Glycerate => 2-Phospho-D-glycerate. D-Glycerate + ATP <=> 2-Phospho-D-glycerate + ADP (R08572, EC 2.7.1.165). Catalysed by glycerate 2-kinase: glyctk (131460616).
* D-Glucono-1,5-lactone => D-Gluconic acid. D-Glucono-1,5-lactone + H2O <=> D-Gluconic acid (R01519, EC 3.1.1.17). Catalysed by gluconolactonase: rgn (131445983).
* D-Ribose <=> D-Ribose 5-phosphate. ATP + D-Ribose <=> ADP + D-Ribose 5-phosphate (R01051, EC 2.7.1.15). Catalysed by ribokinase: rbks (131444309).
* alpha-D-Ribose 1-phosphate <=> D-Ribose 5-phosphate (R01057, EC 5.4.2.2, 5.4.2.7). Catalysed by phosphoglucomutase: pgm1 (131465427), 131469572; phosphoglucomutase / phosphopentomutase: pgm2 (131467689).
* Sedoheptulose => Sedoheptulose 7-phosphate. ATP + Sedoheptulose <=> ADP + Sedoheptulose 7-phosphate (R01844, EC 2.7.1.14). Catalysed by sedoheptulokinase: shpk (131458891).
* 2-Deoxy-D-ribose 1-phosphate <=> 2-Deoxy-D-ribose 5-phosphate (R02749, EC 5.4.2.7). Catalysed by phosphoglucomutase / phosphopentomutase: pgm2.
* 2-Deoxy-D-ribose 5-phosphate <=> D-Glyceraldehyde 3-phosphate. 2-Deoxy-D-ribose 5-phosphate <=> D-Glyceraldehyde 3-phosphate + Acetaldehyde (R01066, EC 4.1.2.4). Catalysed by deoxyribose-phosphate aldolase: dera (131455738).
* Deoxyribose <=> 2-Deoxy-D-ribose 5-phosphate. 2-Deoxy-D-ribose 5-phosphate + ADP <=> Deoxyribose + ATP (R02750, EC 2.7.1.15). Catalysed by ribokinase: rbks.

[Modules complete in this genome]
* Pentose phosphate pathway (Pentose phosphate cycle) (M00004)
* PRPP biosynthesis, ribose-5P => PRPP (M00005)
* Pentose phosphate pathway, oxidative phase, glucose-6P => ribulose-5P (M00006)
* Pentose phosphate pathway, non-oxidative phase, fructose-6P => ribose-5P (M00007)
